Cytoskeleton organisation > actin and tubulin folding > CCT chaperonin folding complex > subunit theta (CCT8)
Brassica napus, MapMan bin assignment (PLAZA 5.0)

Identifier: 20.3.1.8
Parent bin: Cytoskeleton organisation > actin and tubulin folding > CCT chaperonin folding complex

Genes assigned to this bin (8):
- C06p29780
- A03p33480
- A05p43400
- C02p21770
- BNapus_Darmor_BZH_scaffold_78p00470
- C03p40680
- A01p41240
- C05p63100
